Polypeptide chain elongation in Moelleriella libera RCEF 2490

Class: Protein biosynthesis. Proteins placed by automatic annotation (unreviewed entries).

Member. Genes: AAL_01074 (A0A166VFN3)
  ATP + H2O = ADP + phosphate + H(+) [RHEA:13065]
Other members. Genes: MEF1 (AAL_06992, A0A167Y227)
